One subsystem of Photobacterium_phosphoreum_MAG_03_testmultiplegenomes (TheMEMOLab/SalmonMicrobialGenomeAtlas_SMGA), a genome-scale metabolic model of Photobacterium phosphoreum: 7 reactions and 14 genes.
The model file names no subsystems; reactions are grouped by the subsystem or pathway that their identifiers have in BiGG, VMH, KEGG or MetaCyc, so a group may be only a fragment of its pathway.

reaction | equation | compartment | EC | gene rule | PMID
Propionyladenylate CoA propionyltransferase | CoA + Propinol adenylate -> H+ + AMP + Propanoyl-CoA | cytosol | 6.2.1.1, 6.2.1.17 | Photobacterium_phosphoreum_MAG_03__testmultiplegenomes.RAST.CDS.1830 | -
propanoyl CoA phosphate propanoyltransferase | Phosphate + Propanoyl-CoA <-> CoA + Propanoyl phosphate | cytosol | 2.3.1.-, 2.3.1.222, 2.3.1.8 | Photobacterium_phosphoreum_MAG_03__testmultiplegenomes.RAST.CDS.2379 | -
propanoyl CoA formate C propanoyltransferase | CoA + 2-Oxobutanoate <-> Formate + Propanoyl-CoA | cytosol | 2.3.1.-, 2.3.1.54 | Photobacterium_phosphoreum_MAG_03__testmultiplegenomes.RAST.CDS.2363 | -
glycerone phosphate phosphate lyase methylglyoxal forming | Dihydroxyacetone phosphate -> Phosphate + Methylglyoxal | cytosol | 4.2.3.3 | Photobacterium_phosphoreum_MAG_03__testmultiplegenomes.RAST.CDS.2033 | -
R02528 | H+ + NADPH + Methylglyoxal <-> NADP+ + Acetol cytosol | cytosol | 1.1.1.- | Photobacterium_phosphoreum_MAG_03__testmultiplegenomes.RAST.CDS.4358 | -
Propane 1 3 diol NAD plus 1 oxidoreductase | H+ + NADH + Propanal <-> NAD+ + 1-Propanol | cytosol | 1.1.1.1, 1.1.1.202 | Photobacterium_phosphoreum_MAG_03__testmultiplegenomes.RAST.CDS.4550 or Photobacterium_phosphoreum_MAG_03__testmultiplegenomes.RAST.CDS.1004 or Photobacterium_phosphoreum_MAG_03__testmultiplegenomes.RAST.CDS.1662 or Photobacterium_phosphoreum_MAG_03__testmultiplegenomes.RAST.CDS.3551 or Photobacterium_phosphoreum_MAG_03__testmultiplegenomes.RAST.CDS.203 or Photobacterium_phosphoreum_MAG_03__testmultiplegenomes.RAST.CDS.1005 or Photobacterium_phosphoreum_MAG_03__testmultiplegenomes.RAST.CDS.3506 or Photobacterium_phosphoreum_MAG_03__testmultiplegenomes.RAST.CDS.3465 | -
2S 3R 3 Hydroxybutane 1 2 3 tricarboxylate hydro lyase | Methylisocitrate <-> H2O + Cis-2-Methylaconitate | cytosol | 4.2.1.99 | Photobacterium_phosphoreum_MAG_03__testmultiplegenomes.RAST.CDS.3034 | -

Genes: Photobacterium_phosphoreum_MAG_03__testmultiplegenomes.RAST.CDS.2379, Photobacterium_phosphoreum_MAG_03__testmultiplegenomes.RAST.CDS.1830, Photobacterium_phosphoreum_MAG_03__testmultiplegenomes.RAST.CDS.2033, Photobacterium_phosphoreum_MAG_03__testmultiplegenomes.RAST.CDS.4550, Photobacterium_phosphoreum_MAG_03__testmultiplegenomes.RAST.CDS.1004, Photobacterium_phosphoreum_MAG_03__testmultiplegenomes.RAST.CDS.1662, Photobacterium_phosphoreum_MAG_03__testmultiplegenomes.RAST.CDS.3551, Photobacterium_phosphoreum_MAG_03__testmultiplegenomes.RAST.CDS.203, Photobacterium_phosphoreum_MAG_03__testmultiplegenomes.RAST.CDS.1005, Photobacterium_phosphoreum_MAG_03__testmultiplegenomes.RAST.CDS.3506, Photobacterium_phosphoreum_MAG_03__testmultiplegenomes.RAST.CDS.3465, Photobacterium_phosphoreum_MAG_03__testmultiplegenomes.RAST.CDS.4358, Photobacterium_phosphoreum_MAG_03__testmultiplegenomes.RAST.CDS.3034, Photobacterium_phosphoreum_MAG_03__testmultiplegenomes.RAST.CDS.2363

Subsystem: Propanoate metabolism